Organism: Esox lucius. Proteins placed by automatic annotation (unreviewed entries).

Sub-pathway: xanthine from guanine
Step 1 of 1: guanine deaminase (EC 3.5.4.3). Genes: GDA (A0A3P8ZDA6)
  guanine + H2O + H(+) = xanthine + NH4(+) [RHEA:14665]

Pathway: guanine degradation (purine metabolism) in Esox lucius.
